5-phospho-alpha-D-ribose 1-diphosphate biosynthesis in Streptomyces stelliscabiei

Class: Metabolic intermediate biosynthesis. Proteins placed by automatic annotation (unreviewed entries).

Sub-pathway: 5-phospho-alpha-D-ribose 1-diphosphate from D-ribose 5-phosphate (route I)
Step 1 of 1: ribose-phosphate diphosphokinase (EC 2.7.6.1). Genes: prs (H4687_003984, A0A8I0P8F4)
  D-ribose 5-phosphate + ATP = 5-phospho-alpha-D-ribose 1-diphosphate + AMP + H(+) [RHEA:15609]
